Pathway: Mycolic acid biosynthesis - Paracoccus fistulariae
KEGG pathway pfis00074
Organism: Paracoccus fistulariae (Prokaryotes > Bacteria > Alphaproteobacteria > Paracoccus)
Projected from a reference pathway through KEGG orthologs, so not all of it need apply to this organism.
Only part of this genome's gene assignments is listed here.
Class: Metabolism > Lipid metabolism

## Reactions
  Acetyl-CoA => Malonyl-CoA. ATP + Acetyl-CoA + HCO3- <=> ADP + Orthophosphate + Malonyl-CoA (R00742, EC 6.4.1.2). Catalysed by acetyl-CoA/propionyl-CoA/long-chain acyl-CoA carboxylase, biotin carboxylase, biotin carboxyl carrier protein: JHX87_09650.
  Malonyl-CoA + Acyl-carrier protein => Malonyl-[acyl-carrier protein]. Malonyl-CoA + Acyl-carrier protein <=> CoA + Malonyl-[acyl-carrier protein] (R01626, EC 2.3.1.39). Catalysed by [acyl-carrier-protein] S-malonyltransferase: fabD (JHX87_09875).
  Very-long-chain acyl-CoA => Very-long-chain alpha-carboxyacyl-CoA. ATP + Very-long-chain acyl-CoA + HCO3- <=> ADP + Orthophosphate + Very-long-chain alpha-carboxyacyl-CoA (R13256, EC 6.4.1.-). Catalysed by acetyl-CoA/propionyl-CoA/long-chain acyl-CoA carboxylase, biotin carboxylase, biotin carboxyl carrier protein: JHX87_09650.
